Organism: Bos taurus

Inferred computationally, by protein orthology, from the curated human pathway; names of forms and residue numbers follow that pathway's proteins.

Steps, following the curated links (steps without a link are placed after those that make their inputs):

(1) B4GALNT1 dimer transfers GalNAc to gangliosides
Equation: GD3,GM3,GT3,SM3,LacCer [Golgi membrane] + UDP-GalNAc [Golgi lumen] => UDP [Golgi lumen] + H+ [Golgi lumen] + GD2,GM2, GA2,GT2,SM2 [Golgi membrane]
Catalysed by: B4GALNT1 dimer [Golgi membrane], (N-acetylneuraminyl)-galactosylglucosylceramide N-acetylgalactosaminyltransferase activity (EC 2.4.1.92)
Where:
  GD3,GM3,GT3,SM3,LacCer = any of GD3, GM3, LacCer-d18, GT3, SM3
  GD3 = alpha-Neu5NAc-(2->8)-alpha-Neu5NAc-(2->3)-beta-D-Gal-(1->4)-beta-D-Glc-(1<->1')-Cer
  GM3 = alpha-N-acetylneuraminosyl-(2->3)-beta-D-galactosyl-(1->4)-beta-D-glucosyl-(1<->1')-N-acylsphingosine(1-)
  LacCer-d18 = beta-D-galactosyl-(1->4)-beta-D-glucosyl-(1<->1)-N-acylsphingosine
  GT3 = alpha-N-acetylneuraminosyl-(2->8)-alpha-N-acetylneuraminosyl-(2->8)-alpha-N-acetylneuraminosyl-(2->3)-beta-D-galactosyl-(1->4)-beta-D-glucosyl-(1<->1')-N-acylsphingosine(3-)
  SM3 = beta-D-3-sulfogalactosyl-(1->4)-beta-D-glucosyl-(1<->1')-ceramide(1-)
  UDP-GalNAc = UDP-N-acetyl-D-galactosamine(2-)
  GD2,GM2, GA2,GT2,SM2 = any of GD2, GM2, GA2-d18, GT2, SM2
  GD2 = beta-D-GalNAc-(1->4)-[alpha-Neu5Ac-(2->8)-alpha-Neu5Ac-(2->3)]-beta-D-Gal-(1->4)-beta-D-Glc-(1<->1')-Cer
  GM2 = N-acetyl-beta-D-galactosaminyl-(1->4)-[alpha-N-acetylneuraminyl-(2->3)]-beta-D-galactosyl-(1->4)-beta-D-glucosyl-(1<->1)-ceramide(1-)
  GA2-d18 = N-acetyl-beta-D-galactosaminyl-(1->4)-beta-D-galactosyl-(1->4)-beta-D-glucosyl-(1<->1')-N-stearoylsphingosine
  GT2 = beta-GalNAc-(1->4)-[alpha-Neu5Ac-(2->8)-alpha-Neu5Ac-(2->8)-alpha-Neu5Ac-(2->3)]-beta-Gal-(1->4)-beta-Glc-(1->1')-Cer(3-)
  SM2 = N-acetyl-beta-D-galactosaminyl-(1->4)-beta-D-3-sulfogalactosyl-(1->4)-beta-D-glucosyl-(1<->1')-ceramide(1-)
  B4GALNT1 dimer = complex of 2 B4GALNT1
References, PMID: 11018043, 1601877, 23746551, 29802621, 7890749
Leads to: step 2

(2) B3GALT4 transfers Gal to gangliosides
Equation: GM2,GD2,GA2 [Golgi membrane] + UDP-Gal [Golgi lumen] => UDP [Golgi lumen] + H+ [Golgi lumen] + GM1,GD1b,GA1 [Golgi membrane]
Catalysed by: B3GALT4 [Golgi membrane], N-acetyl-beta-D-glucosaminide beta-(1,3)-galactosyltransferase activity (EC 2.4.1.86)
Where:
  GM2,GD2,GA2 = any of GA2-d18, GD2-d18, GM2
  GD2-d18 = beta-GalNAc-(1->4)-[alpha-Neu5Ac-(2->8)-alpha-Neu5Ac-(2->3)]-beta-Gal-(1->4)-beta-Glc-(1<->1')-Cer(2-)
  UDP-Gal = UDP-alpha-D-galactose(2-)
  GM1,GD1b,GA1 = any of GA1-d18, GD1b, GM1 ganglioside
  GA1-d18 = beta-D-galactosyl-(1->3)-N-acetyl-beta-D-galactosaminyl-(1->4)-beta-D-galactosyl-(1->4)-beta-D-glucosyl-(1<->1')-N-stearoylsphingosine
  GD1b = beta-Gal-(1->3)-beta-GalNAc-(1->4)-[alpha-Neu5Ac-(2->8)-alpha-Neu5Ac-(2->3)]-beta-Gal-(1->4)-beta-Glc-(1<->1')-Cer(2-)
  GM1 ganglioside = alpha-N-acetylneuraminosyl-(2->3)-[beta-D-galactosyl-(1->3)-N-acetyl-beta-D-galactosaminyl-(1->4)]-beta-D-galactosyl-(1->4)-beta-D-glucosyl-(1<->1')-ceramide(1-)
References, PMID: 9582303, 12222957
Leads to: step 5, step 3

(3) ST3GAL2,3 transfer Neu5Ac to gangliosides
Equation: CMP-Neu5Ac [Golgi lumen] + GM1,GD1b,GA1 [Golgi membrane] => H+ [Golgi lumen] + GD1a,GM1b,GT1b [Golgi membrane] + CMP [Golgi lumen]
Catalysed by: ST3GAL2,3 [Golgi membrane], beta-galactoside (CMP) alpha-2,3-sialyltransferase activity (EC 2.4.3.4)
Where:
  CMP-Neu5Ac = CMP-N-acetyl-beta-neuraminate(2-)
  GD1a,GM1b,GT1b = any of GD1a, GM1b, GT1b
  GD1a = alpha-N-acetylneuraminosyl-(2->3)-beta-D-galactosyl-(1->3)-N-acetyl-beta-D-galactosaminyl-(1->4)-[alpha-N-acetylneuraminosyl-(2->3)]-beta-D-galactosyl-(1->4)-beta-D-glucosyl-(1<->1')-ceramide(2-)
  GM1b = alpha-Neu5Ac-(2->3)-beta-D-Gal-(1->3)-beta-D-GalNAc-(1->4)-beta-D-Gal-(1->4)-beta-D-Glc-(1<->1')-Cer(1-)
  GT1b = alpha-Neu5Ac-(2->3)-beta-Gal-(1->3)-beta-GalNAc-(1->4)-[alpha-Neu5Ac-(2->8)-alpha-Neu5Ac-(2->3)]-beta-Gal-(1->4)-beta-Glc-(1<->1')-Cer(3-)
  CMP = cytidine 5'-monophosphate(2-)
  ST3GAL2,3 = any of ST3GAL2, ST3GAL3
References, PMID: 34022416, 22735313, 12815231, 8920913
Leads to: step 4

(4) ST6GALNAC5,6 transfer Neu5Ac to GM1b
Equation: CMP-Neu5Ac [Golgi lumen] + GM1b [Golgi membrane] => H+ [Golgi lumen] + GD1alpha [Golgi membrane] + CMP [Golgi lumen]
Catalysed by: ST6GALNAC5,6 [Golgi membrane], alpha-N-acetylgalactosaminide alpha-2,6-sialyltransferase activity (EC 2.4.3.3)
Where:
  GD1alpha = alpha-Neu5Ac-(2->3)-beta-D-Gal-(1->3)-[alpha-Neu5Ac-(2->6)]-beta-D-GalNAc-(1->4)-beta-D-Gal-(1->4)-beta-D-Glc-(1<->1')-Cer(2-)
  ST6GALNAC5,6 = any of ST6GALNAC5, ST6GALNAC6
References, PMID: 12668675, 10601645

(5) FUT1,2 transfer fucose to gangliosides
Equation: GM1,GA1 [Golgi membrane] + GDP-Fuc [Golgi lumen] => Fuc-GM1, Fuc-GA1 [Golgi membrane] + H+ [Golgi lumen] + GDP [Golgi lumen]
Catalysed by: FUT1,2 [Golgi membrane], fucosyltransferase activity (EC 2.4.1)
Where:
  GM1,GA1 = any of GA1, GM1 ganglioside
  GA1 = beta-D-galactosyl-(1->3)-N-acetyl-beta-D-galactosaminyl-(1->4)-beta-D-galactosyl-(1->4)-beta-D-glucosyl-(1<->1')-Cer
  GDP-Fuc = GDP-beta-L-fucose(2-)
  Fuc-GM1, Fuc-GA1 = any of Fuc-GM1, Fuc-GA1
  Fuc-GM1 = alpha-L-Fuc-(1->2)-beta-D-Gal-(1->3)-beta-D-GlcNAc-(1->4)-[alpha-Neu5Ac-(2->3)]-beta-D-Gal-(1->4)-beta-D-Glc-Cer(1-)
  Fuc-GA1 = alpha-L-Fuc-(1->2)-beta-D-Gal-(1->3)-beta-D-GalNAc-(1->4)-beta-D-Gal-(1->4)-beta-D-Glc-Cer
  FUT1,2 = any of FUT1, FUT2
References, PMID: 7876235, 2118655

(6) UGCG transfers glucose to ceramide
Equation: CERA-d18 [Golgi membrane] + UDP-Glc [Golgi lumen] => UDP [Golgi lumen] + H+ [Golgi lumen] + GlcCer [Golgi membrane]
Catalysed by: UGCG [Golgi membrane], ceramide glucosyltransferase activity (EC 2.4.1.80)
Where:
  CERA-d18 = N-acylsphingosine
  UDP-Glc = UDP-alpha-D-glucose(2-)
  GlcCer = beta-D-glucosyl-N-acylsphingosine
References, PMID: 14662772, 23290777, 15799713, 8643456
Leads to: step 7
Leads on, in another pathway, to: PLEKHA8 catalyzes transport of GlcCer to plasma membrane

(7) B4GALT5/6 transfer Gal to GlcCer
Equation: UDP-Gal [Golgi lumen] + GlcCer [Golgi membrane] => UDP [Golgi lumen] + LacCer-d18 [Golgi membrane] + H+ [Golgi lumen]
Catalysed by: B4GALT5/6 [Golgi membrane], UDP-galactose:glucosylceramide beta-1,4-galactosyltransferase activity (EC 2.4.1.274)
Where:
  B4GALT5/6 = any of B4GALT5:Mn2+, B4GALT6:Mn2+
  B4GALT5:Mn2+ = complex of Mn2+, B4GALT5
  B4GALT6:Mn2+ = complex of B4GALT6, Mn2+
References, PMID: 24498430, 33673027, 23882130
Leads to: step 9, step 8, step 11

(8) B3GNT5 transfers GlcNAc to LacCer
Equation: LacCer-d18 [Golgi membrane] + UDP-GlcNAc [Golgi lumen] => UDP [Golgi lumen] + H+ [Golgi lumen] + Lc3Cer [Golgi membrane]
Catalysed by: B3GNT5 [Golgi membrane], lactosylceramide 1,3-N-acetyl-beta-D-glucosaminyltransferase activity (EC 2.4.1.206)
Where:
  UDP-GlcNAc = UDP-N-acetyl-alpha-D-glucosamine(2-)
  Lc3Cer = N-acetyl-beta-D-glucosaminyl-(1->3)-beta-D-galactosyl-(1->4)-beta-D-glucosylceramide(d18:1(4E))
References, PMID: 20547865, 11283017

(9) A4GALT transfers galactose to LacCer
Equation: LacCer-d18 [Golgi membrane] + UDP-Gal [Golgi lumen] => UDP [Golgi lumen] + H+ [Golgi lumen] + Gb3Cer [Golgi membrane]
Catalysed by: A4GALT [Golgi membrane], lactosylceramide 4-alpha-galactosyltransferase activity (EC 2.4.1.228)
Where:
  Gb3Cer = alpha-D-galactosyl-(1->4)-beta-D-galactosyl-(1->4)-beta-D-glucosylceramide
References, PMID: 10748143, 12888565

(10) UGT8 transfers Gal from UDP-Gal to CERA
Equation: UDP-Gal [endoplasmic reticulum lumen] + ceramide [endoplasmic reticulum membrane] => H+ [endoplasmic reticulum lumen] + GalCer [endoplasmic reticulum membrane] + UDP [endoplasmic reticulum lumen]
Catalysed by: UGT8 [endoplasmic reticulum membrane], N-acylsphingosine galactosyltransferase activity (EC 2.4.1.47)
Where:
  ceramide = N-acylsphingoid
  GalCer = galactosylceramide
References, PMID: 9125199, 23290777, 9748263
Follows, from another pathway: SMPD2 and 3 hydrolyze sphingomyelin (plasma membrane); GBA2 hydrolyzes GlcCer (plasma membrane); ENPP7 hydrolyzes sphingomyelin
Leads to: step 12, step 11
Leads on, in another pathway, to: CLN3 transports GalCer to plasma membrane

(11) GAL3ST1 transfers sulfate to GalCer,LacCer
Equation: PAPS [Golgi lumen] + GalCer,LacCer [Golgi membrane] => H+ [Golgi lumen] + PAP [Golgi lumen] + SM3,SM4 [Golgi membrane]
Catalysed by: A0A3Q1M5Z6 [Golgi membrane], galactosylceramide sulfotransferase activity (EC 2.8.2.11)
Where:
  PAPS = 3'-phosphonato-5'-adenylyl sulfate(4-)
  GalCer,LacCer = any of GalCer, LacCer-d18
  PAP = adenosine 3',5'-bismonophosphate(4-)
  SM3,SM4 = any of SM3, SM4s
  SM4s = 1-(3-O-sulfonato-beta-D-galactosyl)ceramide(1-)
References, PMID: 9030544, 23574804, 8830034

(12) ST3GAL5 transfers NeuNAc to ceramides
Equation: CMP-Neu5Ac [Golgi lumen] + LacCer/GalCer/GA1/GA2 [Golgi membrane] => H+ [Golgi lumen] + GM1/2/3/4 [Golgi membrane] + CMP [Golgi lumen]
Catalysed by: ST3GAL5 [Golgi membrane], beta-galactoside (CMP) alpha-2,3-sialyltransferase activity (EC 2.4.3.4)
Where:
  LacCer/GalCer/GA1/GA2 = any of GA1-d18, GA2-d18, GalCer, LacCer-d18
  GM1/2/3/4 = any of GM1-d18, GM2-d18, GM3, GM4
  GM1-d18 = ganglioside GM1(1-)
  GM2-d18 = ganglioside GM2 (18:0) (1-)
  GM4 = N-acetyl-alpha-neuraminosyl-(2->3)-beta-D-galactosyl-(1<->1')-ceramide(1-)
References, PMID: 9822625, 35628171, 23290777, 34917767, 11030748, 16934889, 10764824
Follows, from another pathway: SLC35A1 exchanges CMP-Neu5Ac for CMP

(13) ST8SIA5 transfers Neu5Ac to gangliosides
Equation: CMP-Neu5Ac [Golgi lumen] + GM1b,GD1a,GD3,GT1b [Golgi membrane] => H+ [Golgi lumen] + GQ1b,GT3,GD1c,GT1a [Golgi membrane] + CMP [Golgi lumen]
Catalysed by: ST8SIA5 [Golgi membrane], alpha-N-acetylneuraminate alpha-2,8-sialyltransferase activity (EC 2.4.3.8)
Where:
  GM1b,GD1a,GD3,GT1b = any of GD1a-d18, GD3-d18, GM1b, GT1b
  GD1a-d18 = alpha-N-acetylneuraminosyl-(2->3)-beta-D-galactosyl-(1->3)-N-acetyl-beta-D-galactosaminyl-(1->4)-[alpha-N-acetylneuraminosyl-(2->3)]-beta-D-galactosyl-(1->4)-beta-D-glucosyl-(1<->1')-N-acylsphingosine(2-)
  GD3-d18 = ganglioside GD3(2-)
  GQ1b,GT3,GD1c,GT1a = any of GD1c, GQ1b, GT1a, GT3
  GD1c = alpha-Neu5Ac-(2->8)-alpha-Neu5Ac-(2->3)-beta-D-Gal-(1->3)-beta-D-GalNac-(1->4)-beta-D-Gal-(1->4)-beta-D-Glc-(1<->1')-Cer(2-)
  GQ1b = alpha-Neu5Ac-(2->8)-alpha-Neu5Ac-(2->3)-beta-Gal-(1->3)-beta-GalNAc-(1->4)-[alpha-Neu5Ac-(2->8)-alpha-Neu5Ac-(2->3)]-beta-Gal-(1->4)-beta-Glc-(1<->1')-Cer(d18:1)(4-)
  GT1a = alpha-Neu5Ac-(2->8)-alpha-Neu5Ac-(2->3)-beta-Gal-(1->3)-beta-GalNAc-(1->4)-[alpha-Neu5Ac-(2->3)]-beta-Gal-(1->4)-beta-Glc-(1<->1')-Cer(3-)
References, PMID: 9199191, 34982351, 8910600

(14) CERK phosphorylates CERA to form C1P
Equation: ATP [cytosol] + ceramide [plasma membrane] => ADP [cytosol] + C1P [plasma membrane] + H+ [cytosol]
Catalysed by: CERK [plasma membrane], ceramide kinase activity (EC 2.7.1.138)
Where:
  C1P = N-acylsphingosine 1-phosphate
References, PMID: 29269995, 11956206, 21111813
Follows, from another pathway: SMPD2 and 3 hydrolyze sphingomyelin (plasma membrane); GBA2 hydrolyzes GlcCer (plasma membrane); ENPP7 hydrolyzes sphingomyelin
Leads on, in another pathway, to: CPTP transports C1P from plasma membrane to Golgi membrane

Members (18): A0A3Q1M5Z6, A4GALT, B3GALT4, B3GNT5, B4GALNT1, B4GALT5, B4GALT6, CERK, FUT1, FUT2, ST3GAL2, ST3GAL3, ST3GAL5, ST6GALNAC5, ST6GALNAC6, ST8SIA5, UGCG, UGT8

Pathway: Glycosphingolipid biosynthesis
Reactome R-BTA-9840309; GO: glycosphingolipid biosynthetic process (GO:0006688)

Parent pathway: Glycosphingolipid metabolism

References, PMID: 29747811, 29802621